One subsystem of AGORA2 Stomatobaculum longum ACC2, a genome-scale metabolic model of Stomatobaculum longum ACC2, version 2.01: 6 reactions and 6 genes.

1. Alanine Racemase, EC 5.1.1.1
   L-alanine <=> D-alanine  (cytosol)
   Genes: alr [HMPREF9623_RS09620]
   Rhea 20252; KEGG R00401; MetaNetX MNXR95693

2. D-alanine--D-alanine ligase (EC 6.3.2.4)
   2 D-alanine + ATP => ADP + D-Alanyl-D-alanine + H+ + phosphate  (cytosol)
   MetaNetX MNXR614

3. Argininosuccinate Synthase, EC 6.3.4.5
   L-aspartate + ATP + L-citrulline => AMP + N(omega)-(L-Arginino)succinate + H+ + Diphosphate  (cytosol)
   Genes: HMPREF9623_RS00925
   Rhea 10935; KEGG R01954; MetaNetX MNXR95949

4. asparagine synthetase, EC 6.3.1.1
   L-aspartate + ATP + Ammonium => AMP + L-asparagine + H+ + Diphosphate  (cytosol)
   Genes: asnA [HMPREF9623_RS03030]
   MetaNetX MNXR81756

5. L-aspartase, EC 4.3.1.1
   L-aspartate => Fumarate + Ammonium  (cytosol)
   Genes: HMPREF9623_RS08140
   Rhea 16604; KEGG R00490; MetaNetX MNXR96099

6. Aspartate Transaminase, EC 2.6.1.1
   2-Oxoglutarate + L-aspartate <=> L-glutamate + Oxaloacetate  (cytosol)
   Genes: HMPREF9623_RS06720 or HMPREF9623_RS01870
   Rhea 21827; KEGG R00355; MetaNetX MNXR96079

Genes: alr, HMPREF9623_RS00925, asnA, HMPREF9623_RS08140, HMPREF9623_RS06720, HMPREF9623_RS01870

Subsystem: Alanine and aspartate metabolism